Organism: Candida albicans SC5314. Proteins placed by automatic annotation (unreviewed entries).

Sub-pathway: succinate from succinyl-CoA (ligase route)
Step 1 of 1: succinate--CoA ligase (ADP-forming) (EC 6.2.1.5). Genes: LSC1 (CAALFM_C101690CA, Q5A8X6), LSC2 (CAALFM_CR06760CA, A0A1D8PTB5)
  succinate + ATP + CoA = succinyl-CoA + ADP + phosphate [RHEA:17661]

Sub-pathway: fumarate from succinate (eukaryal route)
Step 1 of 1: succinate dehydrogenase (EC 1.3.5.1). Genes: SDH2 (CAALFM_CR05180CA, Q59QN7), SDH12 (CAALFM_C406610CA, Q5A1E8), SDH1 (CAALFM_C105260CA, Q5A2A1)
  a quinone + succinate = fumarate + a quinol [RHEA:40523]

Pathway: tricarboxylic acid cycle (carbohydrate metabolism) in Candida albicans SC5314.
